Organism: Arachis duranensis

Inferred computationally, by protein orthology, from the curated rice pathway; names of forms and residue numbers follow that pathway's proteins.

Steps, following the curated links (steps without a link are placed after those that make their inputs):

1. Tryptophan aminotransferase
Inputs: 2OG + L-Trp
Outputs: L-Glu + indole-3-pyruvate
Takes place in: cytosol
Catalysed by: Homologues of Tryptophan aminotransferase (LOC_OS05G07720.1), L-tryptophan:2-oxoglutarate transaminase activity (EC 2.6.1.27)
Where:
  2OG = 2-oxoglutarate(2-)
  L-Trp = L-tryptophan zwitterion
  L-Glu = L-glutamate(1-)
  indole-3-pyruvate = 3-(indol-3-yl)pyruvic acid
  Homologues of Tryptophan aminotransferase (LOC_OS05G07720.1) = any of Aradu.R7YA3, Aradu.9PE6P, Aradu.Y32US, Aradu.JY1UA, Aradu.5UB6E, Aradu.KTU5R
Next: step 2

2. Indole-3-pyruvate decarboxylase
Inputs: indole-3-pyruvate
Outputs: CO2 + indole acetaldehyde
Takes place in: cytosol
Catalysed by: Indole-3-pyruvic acid decarboxylase, indolepyruvate decarboxylase activity (EC 4.1.1.74)
Where:
  indole acetaldehyde = indol-3-ylacetaldehyde
  Indole-3-pyruvic acid decarboxylase = any of Homologues of Indole-3-pyruvic acid decarboxylase (LOC_OS07G49250.1), Homologues of tartronate-semialdehyde synthase
  Homologues of Indole-3-pyruvic acid decarboxylase (LOC_OS07G49250.1) = any of Aradu.9Z0KG, Aradu.GP04Q, Aradu.SIK9X
  Homologues of tartronate-semialdehyde synthase = any of Aradu.9Z0KG, Aradu.GP04Q, Aradu.SIK9X
Next: step 8

3. indole-3-pyruvate+O2+NADPH+H+->indole-3-acetate+CO2+NADP++H2O
Inputs: indole-3-pyruvate + O2 + NADPH + H+
Outputs: IAA + CO2 + NADP+ + H2O
Takes place in: cytosol
Where:
  IAA = indole-3-acetic acid

4. Aromatic-L-amino-acid decarboxylase
Inputs: L-Trp
Outputs: CO2 + tryptamine
Takes place in: cytosol
Catalysed by: Homologues of Tryptophan decarboxylase (LOC_OS08G04560.1), aromatic-L-amino-acid decarboxylase activity (EC 4.1.1.28)
Where:
  Homologues of Tryptophan decarboxylase (LOC_OS08G04560.1) = any of Aradu.7MF12, Aradu.RR8PW
Next: step 5, step 6
Leads on, in another pathway, to: Strictosidine synthase; tryptamine+NAD(P)H+H++O2->serotonin+NAD(P)++H2

5. tryptamine+H2O+O2->ammonia+indole acetaldehyde+H2O2
Inputs: tryptamine + H2O + O2
Outputs: NH3 + indole acetaldehyde + H2O2
Takes place in: cytosol
Catalysed by: Amine oxidase, primary methylamine oxidase activity (EC 1.4.3.21)
Where:
  Amine oxidase = any of Homologues of Amine oxidase, Aradu.A9E1A
  Homologues of Amine oxidase = any of Aradu.NCJ0H, Aradu.142E0
Next: step 8

6. tryptamine+O2+NADPH->N-hydroxyl-tryptamine+H2O+NADP+
Inputs: tryptamine + O2 + NADPH + H+
Outputs: N-hydroxyl-tryptamine + H2O + NADP+
Takes place in: cytosol
Catalysed by: Aradu.D12DR, oxidoreductase activity, acting on paired donors, with incorporation or reduction of molecular oxygen, NAD(P)H as one donor, and incorporation of one atom of oxygen (EC 1.14.13)

7. L-tryptophan+NADPH+O2->indole-3-acetaldoxime+CO2+NADP++H2O
Inputs: L-Trp + NADPH + H+ + O2
Outputs: indole-3-acetaldoxime + CO2 + NADP+ + H2O
Takes place in: cytosol
Catalysed by: Homologues of Tryptophan monooxygenase (LOC_OS04G08828.1), tryptophan N-monooxygenase activity (EC 1.14.14.156)
Where:
  indole-3-acetaldoxime = indol-3-ylacetaldehyde oxime
  Homologues of Tryptophan monooxygenase (LOC_OS04G08828.1) = any of Aradu.3TT1Y, Aradu.P2LEZ, Aradu.7HH6H, Aradu.1Z30Z, Aradu.WX5TB, Aradu.Y5115, Aradu.ZI0DW, Aradu.VQ37E
Next: step 9, step 8

8. Indole-3-acetaldehyde oxidase
Inputs: indole acetaldehyde + O2 + H2O
Outputs: IAA + H2O2
Takes place in: cytosol
Catalysed by: Aradu.YD13K, indole-3-acetaldehyde oxidase activity (EC 1.2.3.7)

9. indole-3-acetaldoxime->indole-3-acetonitrile+H2O
Inputs: indole-3-acetaldoxime
Outputs: indole-3-acetonitrile + H2O
Takes place in: cytosol
Catalysed by: Homologues of Indole-3-acetaldoxime dehydratase (LOC_OS01G12740.1), indoleacetaldoxime dehydratase activity (EC 4.8.1.3)
Where:
  Homologues of Indole-3-acetaldoxime dehydratase (LOC_OS01G12740.1) = any of Aradu.29ERF, Aradu.IYW9D, Aradu.99WG9

Members (27): Aradu.142E0, Aradu.1Z30Z, Aradu.29ERF, Aradu.3TT1Y, Aradu.5UB6E, Aradu.7HH6H, Aradu.7MF12, Aradu.99WG9, Aradu.9PE6P, Aradu.9Z0KG, Aradu.A9E1A, Aradu.D12DR, Aradu.GP04Q, Aradu.IYW9D, Aradu.JY1UA, Aradu.KTU5R, Aradu.NCJ0H, Aradu.P2LEZ, Aradu.R7YA3, Aradu.RR8PW, Aradu.SIK9X, Aradu.VQ37E, Aradu.WX5TB, Aradu.Y32US, Aradu.Y5115, Aradu.YD13K, Aradu.ZI0DW

Name of the pathway: IAA biosynthesis I
Plant Reactome R-ADU-1119486; GO: obsolete indoleacetic acid biosynthetic process via tryptophan (GO:0009848)

Parent pathway: Hormone signaling, transport, and metabolism